Organism: Luteipulveratus mongoliensis. Proteins placed by automatic annotation (unreviewed entries).

Sub-pathway: 1-deoxy-D-xylulose 5-phosphate from D-glyceraldehyde 3-phosphate and pyruvate
Step 1 of 1: 1-deoxy-D-xylulose-5-phosphate synthase (EC 2.2.1.7). Genes: dxs (VV02_16315, A0A0K1JK11)
  D-glyceraldehyde 3-phosphate + pyruvate + H(+) = 1-deoxy-D-xylulose 5-phosphate + CO2 [RHEA:12605]

Pathway: 1-deoxy-D-xylulose 5-phosphate biosynthesis (metabolic intermediate biosynthesis) in Luteipulveratus mongoliensis.
